Organism: Pandoraea thiooxydans. Proteins placed by automatic annotation (unreviewed entries).

Other members. Genes: ABW99_07760 (A0A0G3ES19), opgH (ABW99_12915, A0A0G3ESI0), mdoG (ABW99_12920, A0A0G3EUC7)

Pathway: osmoregulated periplasmic glucan (OPG) biosynthesis (glycan metabolism) in Pandoraea thiooxydans.
